RNA polymerase II transcription elongation pathway
Canis lupus familiaris, Rat Genome Database Pathway Ontology annotations

RNA polymerase II transcription elongation commences when the nascent transcript reaches about 25 residues. Some general transcription factors are released and the RNA polymerase II carries out elongation of the pre-mRNA transcript and proofreading. Various regulators control early elongation, proximal promoter pausing and full elongation proceedings. Nascent mRNA processing, splicing and alternative splicing are co-occurring.

Identifier: PW:0001331
Parent terms: part of RNA polymerase II transcription pathway
Evidence codes: ISO sequence orthology

Genes annotated directly (35):
- AFF1 (ALF transcription elongation factor 1): ISO PMID:22895430
- AFF4 (ALF transcription elongation factor 4): ISO PMID:22895430
- CCNK (cyclin K): ISO PMID:24050178
- CCNT1 (cyclin T1): ISO PMID:24050178
- CCNT2 (cyclin T2): ISO PMID:24050178
- CDC73 (cell division cycle 73): ISO PMID:20060942
- CDK9 (cyclin dependent kinase 9): ISO PMID:24050178
- CTR9 (CTR9 homolog, Paf1/RNA polymerase II complex component): ISO PMID:20060942
- EAF1 (ELL associated factor 1): ISO PMID:22895430
- EAF2 (ELL associated factor 2): ISO PMID:22895430
- ELL (elongation factor for RNA polymerase II): ISO PMID:22895430
- ELL2 (elongation factor for RNA polymerase II 2): ISO PMID:22895430
- ELL3 (elongation factor for RNA polymerase II 3): ISO PMID:22895430
- GTF2F1 (general transcription factor IIF subunit 1): ISO PMID:24050178
- GTF2F2 (general transcription factor IIF subunit 2): ISO PMID:24050178
- LEO1 (LEO1 homolog, Paf1/RNA polymerase II complex component): ISO PMID:20060942
- MLLT1 (MLLT1 super elongation complex subunit): ISO PMID:22895430
- MLLT3 (MLLT3 super elongation complex subunit): ISO PMID:22895430
- NCBP1 (nuclear cap binding protein subunit 1): ISO PMID:24354960
- NCBP2 (nuclear cap binding protein subunit 2): ISO PMID:24354960
- NELFA (negative elongation factor complex member A): ISO PMID:24050178
- NELFB (negative elongation factor complex member B): ISO PMID:24050178
- NELFCD (negative elongation factor complex member C/D): ISO PMID:24050178
- NELFE (negative elongation factor complex member E): ISO PMID:24050178
- PAF1 (PAF1 homolog, Paf1/RNA polymerase II complex component): ISO PMID:20060942
- RNGTT (RNA guanylyltransferase and 5'-phosphatase): ISO PMID:24354960
- RTF1 (RTF1 homolog, Paf1/RNA polymerase II complex component): ISO PMID:20060942
- SKIC8 (SKI8 subunit of superkiller complex): ISO PMID:20060942
- SSRP1 (structure specific recognition protein 1): ISO PMID:24050178
- SUPT16H (SPT16 homolog, facilitates chromatin remodeling subunit): ISO PMID:24050178
- SUPT4H1 (SPT4 homolog, DSIF elongation factor subunit): ISO PMID:24050178
- SUPT5H (SPT5 homolog, DSIF elongation factor subunit): ISO PMID:24050178
- TCEA1 (transcription elongation factor A1): ISO PMID:24050178
- TCEA2 (transcription elongation factor A2): ISO PMID:24050178
- TCEA3 (transcription elongation factor A3): ISO PMID:24050178
